A KEGG organism pathway
Organism: Cohnella candida (Prokaryotes > Bacteria > Bacilli > Cohnella)
Genes are placed on KEGG's reference pathway by orthology. The organism may not use every step.

Reactions:
  7-Methyl-3-oxo-6-octenoyl-CoA => 5-Methylhex-4-enoyl-CoA. 7-Methyl-3-oxo-6-octenoyl-CoA + CoA <=> 5-Methylhex-4-enoyl-CoA + Acetyl-CoA (R08091, EC 2.3.1.16). Catalysed by acetyl-CoA acyltransferase: EAV92_15780, EAV92_22545.
  5-Methyl-3-oxo-4-hexenoyl-CoA => 3-Methylcrotonyl-CoA. 5-Methyl-3-oxo-4-hexenoyl-CoA + CoA <=> 3-Methylcrotonyl-CoA + Acetyl-CoA (R08095, EC 2.3.1.16). Catalysed by acetyl-CoA acyltransferase: EAV92_15780, EAV92_22545.

This pathway is Pinene, camphor and geraniol degradation - Cohnella candida.
KEGG pathway coh00907
Class: Metabolism > Metabolism of terpenoids and polyketides
